Pathway: RNA polymerase - Qipengyuania flava
KEGG pathway efv03020
Organism: Qipengyuania flava (Prokaryotes > Bacteria > Alphaproteobacteria > Qipengyuania)
Derived from the reference map by orthology, which does not show that the pathway is active here.
Class: Genetic Information Processing > Transcription

Genes
  rpoB (CHH26_02375): DNA-directed RNA polymerase subunit beta [K03043; EC 2.7.7.6]
  rpoC (CHH26_02380): DNA-directed RNA polymerase subunit beta' [K03046; EC 2.7.7.6]
  CHH26_06405: DNA-directed RNA polymerase subunit alpha [K03040; EC 2.7.7.6]
  CHH26_14800: DNA-directed RNA polymerase subunit omega [K03060; EC 2.7.7.6]
